Organism: Oryza sativa Japonica Group. PlantSEED functional roles with their genes and reactions; genes were assigned by protein similarity to curated Arabidopsis enzymes.

Cytochrome c oxidase polypeptide I (EC 1.9.3.1)
  genes: LOC_Os12g33946.1
  O2 [inside] + 4 H+ [inside] + 4 Cytochrome c2+ [inside] <=> 2 H2O [inside] + 4 H+ [outside] + 4 Cytochrome c3+ [inside]
Cytochrome c oxidase subunit 5b
  genes: LOC_Os01g42650.1, LOC_Os06g05080.1
  O2 [inside] + 4 H+ [inside] + 4 Cytochrome c2+ [inside] <=> 2 H2O [inside] + 4 H+ [outside] + 4 Cytochrome c3+ [inside]
Cytochrome c oxidase subunit 6a
  genes: LOC_Os03g56190.1
  O2 [inside] + 4 H+ [inside] + 4 Cytochrome c2+ [inside] <=> 2 H2O [inside] + 4 H+ [outside] + 4 Cytochrome c3+ [inside]
Cytochrome c oxidase subunit 6b
  genes: LOC_Os07g42910.1, LOC_Os02g54880.1, LOC_Os03g27290.1
  O2 [inside] + 4 H+ [inside] + 4 Cytochrome c2+ [inside] <=> 2 H2O [inside] + 4 H+ [outside] + 4 Cytochrome c3+ [inside]

PlantSEED subsystem: Respiratory complex IV (terminal cytochrome c oxidase).
Class: Energy